One subsystem of EMBL GEMs Francisella halioticida DSM 23729, a genome-scale metabolic model of Francisella halioticida DSM 23729: 10 reactions and 11 genes.
The model file names no subsystems; reactions are grouped by the subsystem or pathway that their identifiers have in BiGG, VMH, KEGG or MetaCyc, so a group may be only a fragment of its pathway.

1. Phosphoribosylpyrophosphate synthetase, EC 2.7.6.1
   ATP + Alpha-D-Ribose 5-phosphate <=> AMP + H+ + 5-Phospho-alpha-D-ribose 1-diphosphate  (cytosol)
   Genes: WP_088773471.1

2. ATP phosphoribosyltransferase, EC 2.4.2.17
   ATP + 5-Phospho-alpha-D-ribose 1-diphosphate => Diphosphate + 1-(5-Phosphoribosyl)-ATP  (cytosol)
   Genes: WP_088773444.1

3. Phosphoribosyl-ATP pyrophosphatase, EC 3.6.1.31
   H2O + 1-(5-Phosphoribosyl)-ATP => H+ + Diphosphate + 1-(5-Phosphoribosyl)-AMP  (cytosol)
   Genes: WP_088772205.1 or WP_088772211.1

4. Phosphoribosyl-AMP cyclohydrolase, EC 3.5.4.19
   H2O + 1-(5-Phosphoribosyl)-AMP => 1-(5-Phosphoribosyl)-5-[(5-phosphoribosylamino)methylideneamino]imidazole-4-carboxamide  (cytosol)
   Genes: WP_088772205.1 or WP_088772211.1

5. 1-(5-phosphoribosyl)-5-[(5-phosphoribosylamino)methylideneamino)imidazole-4-carboxamide isomerase, EC 5.3.1.16
   1-(5-Phosphoribosyl)-5-[(5-phosphoribosylamino)methylideneamino]imidazole-4-carboxamide <=> 5-[(5-phospho-1-deoxyribulos-1-ylamino)methylideneamino]-1-(5-phosphoribosyl)imidazole-4-carboxamide  (cytosol)
   Genes: WP_088772209.1

6. Imidazole-glycerol-3-phosphate synthase, EC 4.1.3.-
   L-Glutamine + 5-[(5-phospho-1-deoxyribulos-1-ylamino)methylideneamino]-1-(5-phosphoribosyl)imidazole-4-carboxamide => 5-Amino-1-(5-Phospho-D-ribosyl)imidazole-4-carboxamide + D-erythro-1-(Imidazol-4-yl)glycerol 3-phosphate + L-Glutamate + H+  (cytosol)
   Genes: WP_088772208.1 or WP_088773005.1 or (WP_088772208.1 and WP_088772210.1) or (WP_088772208.1 and WP_088773004.1) or (WP_088773004.1 and WP_088773005.1)

7. Imidazoleglycerol-phosphate dehydratase, EC 4.2.1.19
   D-erythro-1-(Imidazol-4-yl)glycerol 3-phosphate => H2O + 3-(Imidazol-4-yl)-2-oxopropyl phosphate  (cytosol)
   Genes: WP_088772207.1

8. Histidinol-phosphate transaminase, EC 2.6.1.9
   L-Glutamate + 3-(Imidazol-4-yl)-2-oxopropyl phosphate => 2-Oxoglutarate + L-Histidinol phosphate  (cytosol)
   Genes: WP_088772206.1

9. Histidinol-phosphatase, EC 3.1.3.15
   H2O + L-Histidinol phosphate => L-Histidinol + Phosphate  (cytosol)
   Genes: WP_088772207.1

10. Histidinol dehydrogenase, EC 1.1.1.23
   H2O + L-Histidinol + 2 NAD+ => 3 H+ + L-Histidine + 2 NADH  (cytosol)
   Genes: WP_088772205.1

Subsystem: Histidine metabolism